L-ascorbate biosynthesis in Amycolatopsis sacchari

Class: Cofactor biosynthesis. Proteins placed by automatic annotation (unreviewed entries).

Other members. Genes: SAMN05421835_106258 (A0A1I3SFE9)
